One subsystem of EMBL GEMs Opitutus terrae PB90 1, a genome-scale metabolic model of Opitutus terrae PB90 1: 6 reactions and 4 genes.
The model file names no subsystems; reactions are grouped by the subsystem or pathway that their identifiers have in BiGG, VMH, KEGG or MetaCyc, so a group may be only a fragment of its pathway.

1. Aldehyde dehydrogenase  propanal  NAD
   H2O + NAD+ + Propanal → 2 H+ + NADH + Propionate (n-C3:0)  (cytosol)
   Genes: WP_012374516.1

2. Aldehyde dehydrogenase  aminoacetaldehyde  NAD
   H2O + NAD+ + Aminoacetaldehyde → Glycine + H+ + NADH  (cytosol)
   Genes: WP_012374516.1

3. FORAMD, EC 3.5.1.49
   H2O + Formamide → Formate + Ammonium  (cytosol)
   Genes: WP_012376387.1

4. Inositol catabolic reactions  lumped
   ATP + 2-Inosose → ADP + Dihydroxyacetone phosphate + 2 H+ + Malonate semialdehyde  (cytosol)

5. Alpha N arabinofuranosidase
   3 H2O + Alpha L Arabinan → 3 L-Arabinose  (extracellular space)
   Genes: WP_012374197.1 or WP_012374638.1

6. B phosphoglucomutase, EC 5.4.2.6
   Beta D glucose 6 phosphate ⇌ Beta D Glucose 1 phosphate  (cytosol)

Subsystem: Carbohydrates and related molecules